Terpenoid backbone biosynthesis in Advenella mimigardefordensis DPN7
Subsystem of AGORA2 Advenella mimigardefordensis DPN7, a genome-scale metabolic model of Advenella mimigardefordensis DPN7, version 2.01. It holds 18 reactions and 11 genes.

reaction | equation | compartment | EC | gene rule | PMID
DXPS: 1-deoxy-D-xylulose 5-phosphate synthase | Glyceraldehyde 3-phosphate + H+ + Pyruvate => CO2 + 1-deoxy-D-xylulose 5-phosphate | cytosol | 4.1.3.37 | MIM_RS07820 | -
DXPRIr: 1-deoxy-D-xylulose reductoisomerase, reversible | 1-deoxy-D-xylulose 5-phosphate + H+ + NADPH <=> 2-C-methyl-D-erythritol 4-phosphate + NADP+ | cytosol | 1.1.1.267 | MIM_RS10195 | -
MEPCT: 2-C-methyl-D-erythritol 4-phosphate cytidylyltransferase | 2-C-methyl-D-erythritol 4-phosphate + CTP + H+ => 4-(cytidine 5-diphospho)-2-C-methyl-D-erythritol + Diphosphate | cytosol | 2.7.7.60 | MIM_RS12805 | -
CDPMEK: 4-(cytidine 5-diphospho)-2-C-methyl-D-erythritol kinase | 4-(cytidine 5-diphospho)-2-C-methyl-D-erythritol + ATP => 2-phospho-4-(cytidine 5-diphospho)-2-C-methyl-D-erythritol + ADP + H+ | cytosol | 2.7.1.148 | MIM_RS17095 | -
MECDPS: 2-C-methyl-D-erythritol 2,4-cyclodiphosphate synthase | 2-phospho-4-(cytidine 5-diphospho)-2-C-methyl-D-erythritol => 2-C-methyl-D-erythritol 2,4-cyclodiphosphate + CMP | cytosol | 4.6.1.12 | MIM_RS12800 | -
MECDPDH2: 2C-methyl-D-erythritol 2,4 cyclodiphosphate dehydratase | 2-C-methyl-D-erythritol 2,4-cyclodiphosphate + NADH => 1-hydroxy-2-methyl-2-(E)-butenyl 4-diphosphate + H2O + NAD+ | cytosol | 1.17.7.1 | MIM_RS09430 | -
DMPPS: 1-hydroxy-2-methyl-2-(E)-butenyl 4-diphosphate reductase (dmpp) | 1-hydroxy-2-methyl-2-(E)-butenyl 4-diphosphate + H+ + NADH => Dimethylallyl diphosphate + H2O + NAD+ | cytosol | 1.17.1.2 | MIM_RS12280 | -
DMPPS2r: 4-hydroxy-3-methylbut-2-enyl diphosphate reductase (NADP), reversible | 1-hydroxy-2-methyl-2-(E)-butenyl 4-diphosphate + H+ + NADPH <=> Dimethylallyl diphosphate + H2O + NADP+ | cytosol | 1.17.1.2 | MIM_RS12280 | -
IPDPS: 1-hydroxy-2-methyl-2-(E)-butenyl 4-diphosphate reductase (ipdp) | 1-hydroxy-2-methyl-2-(E)-butenyl 4-diphosphate + H+ + NADH => H2O + Isopentenyl diphosphate + NAD+ | cytosol | 1.17.1.2 | MIM_RS12280 | -
GGTT: geranylgeranyltranstransferase | 2-trans,6-trans,10-trans-geranylgeranyl diphosphate(3-) + Isopentenyl diphosphate => all-trans-Pentaprenyl diphosphate + Diphosphate | cytosol | 2.5.1.81 | MIM_RS04830 | -
PPTT: trans-pentaprenyltranstransferase | Isopentenyl diphosphate + all-trans-Pentaprenyl diphosphate => all-trans-Hexaprenyl diphosphate + Diphosphate | cytosol | 2.5.1.90 | MIM_RS04830 | -
HEXTT: trans-hexaprenyltranstransferase | all-trans-Hexaprenyl diphosphate + Isopentenyl diphosphate => all-trans-Heptaprenyl diphosphate + Diphosphate | cytosol | 2.5.1.30 | MIM_RS04830 | -
HETT: all-trans-Heptaprenyltransferase | all-trans-Heptaprenyl diphosphate + Isopentenyl diphosphate => all-trans-Octaprenyl diphosphate + Diphosphate | cytosol | 2.5.1.90 | MIM_RS04830 | -
IPDPS2: isopentenyl-diphosphateNAD(P)+ oxidoreductase | 1-hydroxy-2-methyl-2-(E)-butenyl 4-diphosphate + H+ + NADPH => H2O + Isopentenyl diphosphate + NADP+ | cytosol | 1.17.1.2 | MIM_RS12280 | -
GGT: geranylgeranyltransferase | 2 2-trans,6-trans,10-trans-geranylgeranyl diphosphate(3-) <=> Prephytoene diphosphate + Diphosphate | cytosol | 2.5.1.32 | MIM_RS07920 or MIM_RS07915 | -
PPHTDK: geranylgeranyltransferase | Prephytoene diphosphate <=> Phytoene + Diphosphate | cytosol | 2.5.1.32 | MIM_RS07920 or MIM_RS07915 | -
PPHTDT: geranylgeranyltransferase | Prephytoene diphosphate <=> 15-cis-Phytoene + Diphosphate | cytosol | 2.5.1.32 | MIM_RS07920 or MIM_RS07915 | -
SDPNPT: solanesyl-diphosphate:4-hydroxybenzoate nonaprenyltransferase | 4-hydroxybenzoate + all-trans-Nonaprenyl diphosphate; solanesyl diphosphate <=> Nonaprenyl-4-hydroxybenzoate + Diphosphate | cytosol | - | MIM_RS03420 | -